Organism: Zea mays
Source: MapMan bin assignment (PLAZA 5.0)

Genes assigned to this bin (1):
- LOC103649669 (protein SUBSTANDARD STARCH GRAIN 4, chloroplastic)

MapMan bin: Protein translocation > chloroplast > inner envelope TIC translocation system > TOC-TIC interconnecting protein (Tic236)
Identifier: 23.1.3.7
Parent bin: Protein translocation > chloroplast > inner envelope TIC translocation system
